Oxidative phosphorylation - Hankyongella ginsenosidimutans
KEGG pathway hgn00190
Organism: Hankyongella ginsenosidimutans (Prokaryotes > Bacteria > Alphaproteobacteria > Hankyongella)
The steps and any description are KEGG's general ones. This genome's genes are matched to them by orthology.
Only part of this genome's gene assignments is listed here.
Class: Metabolism > Energy metabolism

Reactions
* Succinate + Quinone => Fumarate + Hydroquinone. Quinone + Succinate <=> Hydroquinone + Fumarate (R02164, EC 1.3.5.1). Catalysed by succinate dehydrogenase iron-sulfur subunit: E6W36_05220; succinate dehydrogenase cytochrome b subunit: sdhC (E6W36_09275); succinate dehydrogenase membrane anchor subunit: sdhD (E6W36_09270).
* Ubiquinone + NADH + H+ => Ubiquinol + NAD+. Ubiquinone + NADH + H+ + 4 H+ <=> Ubiquinol + NAD+ + 4 H+ (R11945, EC 7.1.1.2). Catalysed by NADH-quinone oxidoreductase subunit K: nuoK (E6W36_01555); NADH-quinone oxidoreductase subunit N: nuoN (E6W36_01540).

Other genes on the map
* ccoO (E6W36_14110): cytochrome-c oxidase, cbb3-type subunit II [K00405]
* E6W36_14105: cbb3-type cytochrome c oxidase subunit 3 [K00407]
* petA (E6W36_15425): ubiquinol-cytochrome c reductase iron-sulfur subunit [K00411; EC 7.1.1.8]
* E6W36_15415: cytochrome c1 [K00413]
* E6W36_04960: cytochrome ubiquinol oxidase subunit I [K00425; EC 7.1.1.7]
* E6W36_13980: RNA degradosome polyphosphate kinase [K00937; EC 2.7.4.1]
* coxB (E6W36_12545): cytochrome c oxidase subunit II [K02275; EC 7.1.1.9]
* E6W36_12565: cytochrome c oxidase subunit 3 [K02276; EC 7.1.1.9]
* E6W36_06140: cytochrome c family protein [K08738]
* E6W36_11540: c-type cytochrome [K08738]
* E6W36_12840: c-type cytochrome [K08738]
* E6W36_13125: c-type cytochrome [K08738]
